Organism: Actinomyces gaoshouyii. Proteins placed by automatic annotation (unreviewed entries).

Other members. Genes: lspA (GCM10011612_18450, A0A8H9LJD0)

Pathway: lipoprotein biosynthesis (signal peptide cleavage) (protein modification) in Actinomyces gaoshouyii.
